One subsystem of Lelliottia_amnigena_S10_bc10__testmultiplegenomes_RAST_fbamodel_SEED_model (TheMEMOLab/SalmonMicrobialGenomeAtlas_SMGA), a genome-scale metabolic model of Lelliottia amnigena: 10 reactions and 9 genes.
The model file names no subsystems; reactions are grouped by the subsystem or pathway that their identifiers have in BiGG, VMH, KEGG or MetaCyc, so a group may be only a fragment of its pathway.

1. D ribulose 5 phosphate formate lyase L 3 4 dihydroxybutan 2 one 4 phosphate forming, EC 4.1.99.12
   D-Ribulose5-phosphate => Formate + H+ + 3-4-dihydroxy-2-butanone4-phosphate  (cytosol_0)
   Genes: Lelliottia_amnigena_S10_bc10__testmultiplegenomes.RAST.CDS.2031

2. 5 amino 6 D ribitylaminouracil butanedionetransferase, EC 2.5.1.78
   4--1-D-Ribitylamino-5-aminouracil + 3-4-dihydroxy-2-butanone4-phosphate => 2 H2O + Phosphate + H+ + 6-7-Dimethyl-8--1-D-ribityllumazine  (cytosol_0)
   Genes: Lelliottia_amnigena_S10_bc10__testmultiplegenomes.RAST.CDS.3853

3. 6 7 Dimethyl 8 1 D ribityllumazine 6 7 dimethyl 8 1 D ribityllumazine 2 3 butanediyltransferase, EC 2.5.1.9
   H+ + 2 6-7-Dimethyl-8--1-D-ribityllumazine => Riboflavin + 4--1-D-Ribitylamino-5-aminouracil  (cytosol_0)
   Genes: Lelliottia_amnigena_S10_bc10__testmultiplegenomes.RAST.CDS.4970

4. ATP:riboflavin 5'-phosphotransferase, EC 2.7.1.26
   ATP + Riboflavin <=> ADP + FMN + H+  (cytosol_0)
   Genes: Lelliottia_amnigena_S10_bc10__testmultiplegenomes.RAST.CDS.3567

5. ATP:FMN adenylyltransferase, EC 2.7.7.2
   ATP + FMN => PPi + FAD  (cytosol_0)
   Genes: Lelliottia_amnigena_S10_bc10__testmultiplegenomes.RAST.CDS.3567

6. GTP 7 8 8 9 dihydrolase diphosphate forming, EC 3.5.4.25
   3 H2O + GTP => PPi + Formate + 3 H+ + 2,5-Diamino-6-(5'-phosphoribosylamino)-4-pyrimidineone  (cytosol_0)
   Genes: Lelliottia_amnigena_S10_bc10__testmultiplegenomes.RAST.CDS.279

7. 2 5 Diamino 6 hydroxy 4 5 phosphoribosylamino pyrimidine 2 aminohydrolase, EC 3.5.4.26
   H2O + H+ + 2,5-Diamino-6-(5'-phosphoribosylamino)-4-pyrimidineone => NH3 + 5-Amino-6--5-phosphoribosylaminouracil  (cytosol_0)
   Genes: Lelliottia_amnigena_S10_bc10__testmultiplegenomes.RAST.CDS.3851 or Lelliottia_amnigena_S10_bc10__testmultiplegenomes.RAST.CDS.3852

8. 5-amino-6-(5-phosphoribitylamino)uracil:NADP+ 1'-oxidoreductase, EC 1.1.1.193
   NADP + 5-Amino-6--5-phosphoribitylaminouracil <=> NADPH + H+ + 5-Amino-6--5-phosphoribosylaminouracil  (cytosol_0)
   Genes: Lelliottia_amnigena_S10_bc10__testmultiplegenomes.RAST.CDS.3852 or Lelliottia_amnigena_S10_bc10__testmultiplegenomes.RAST.CDS.3851

9. 2,5-diamino-6-ribitylamino-4(3H)-pyrimidinone 5'-phosphate deaminase, EC 3.5.4.-
   H2O + H+ + 2,5-diamino-6-ribitylamino-4(3H)-pyrimidinone 5'-phosphate => NH3 + 5-Amino-6--5-phosphoribitylaminouracil  (cytosol_0)
   Genes: Lelliottia_amnigena_S10_bc10__testmultiplegenomes.RAST.CDS.3852 or Lelliottia_amnigena_S10_bc10__testmultiplegenomes.RAST.CDS.3851

10. pyrimidine phosphatase, EC 3.1.3.-, 3.1.3.104
   H2O + 5-Amino-6--5-phosphoribitylaminouracil => Phosphate + 4--1-D-Ribitylamino-5-aminouracil  (cytosol_0)
   Genes: Lelliottia_amnigena_S10_bc10__testmultiplegenomes.RAST.CDS.2617 or Lelliottia_amnigena_S10_bc10__testmultiplegenomes.RAST.CDS.4401

Genes: Lelliottia_amnigena_S10_bc10__testmultiplegenomes.RAST.CDS.2031, Lelliottia_amnigena_S10_bc10__testmultiplegenomes.RAST.CDS.3567, Lelliottia_amnigena_S10_bc10__testmultiplegenomes.RAST.CDS.279, Lelliottia_amnigena_S10_bc10__testmultiplegenomes.RAST.CDS.2617, Lelliottia_amnigena_S10_bc10__testmultiplegenomes.RAST.CDS.4401, Lelliottia_amnigena_S10_bc10__testmultiplegenomes.RAST.CDS.3853, Lelliottia_amnigena_S10_bc10__testmultiplegenomes.RAST.CDS.4970, Lelliottia_amnigena_S10_bc10__testmultiplegenomes.RAST.CDS.3851, Lelliottia_amnigena_S10_bc10__testmultiplegenomes.RAST.CDS.3852

Subsystem: Riboflavin metabolism